L-proline biosynthesis in Acanthochromis polyacanthus

Class: Amino-acid biosynthesis. Proteins placed by automatic annotation (unreviewed entries).

Sub-pathway: L-glutamate 5-semialdehyde from L-glutamate
Step 2 of 2: glutamate-5-semialdehyde dehydrogenase (EC 1.2.1.41); glutamate 5-kinase (EC 2.7.2.11). Genes: ENSAPOG00000021688.1 (A0A3Q1FP87), ENSAPOG00000019856.1 (A0A3Q1GXE9)
  L-glutamate 5-semialdehyde + phosphate + NADP(+) = L-glutamyl 5-phosphate + NADPH + H(+) [RHEA:19541]
  L-glutamate + ATP = L-glutamyl 5-phosphate + ADP [RHEA:14877]

Sub-pathway: L-glutamate 5-semialdehyde from L-ornithine
Step 1 of 1: ornithine aminotransferase (EC 2.6.1.13). Genes: ENSAPOG00000011944.1 (A0A3Q1GDS3)
  a 2-oxocarboxylate + L-ornithine = L-glutamate 5-semialdehyde + an L-alpha-amino acid [RHEA:13877]
  L-ornithine + 2-oxoglutarate = L-glutamate 5-semialdehyde + L-glutamate [RHEA:25160]

Sub-pathway: L-proline from L-glutamate 5-semialdehyde
Step 1 of 1: pyrroline-5-carboxylate reductase (EC 1.5.1.2). Genes: ENSAPOG00000023383.1 (A0A3Q1FW61), ENSAPOG00000002873.1 (A0A3Q1G2B7), ENSAPOG00000010152.1 (A0A3Q1G8M2)
  L-proline + NAD(+) = (S)-1-pyrroline-5-carboxylate + NADH + 2 H(+) [RHEA:14105]
  L-proline + NADP(+) = (S)-1-pyrroline-5-carboxylate + NADPH + 2 H(+) [RHEA:14109]
Step 1 of 1: pyrroline-5-carboxylate reductase (EC 1.5.1.2). Genes: ENSAPOG00000002873.1 (A0A3Q1FUI7)
  L-proline + NADP(+) = (S)-1-pyrroline-5-carboxylate + NADPH + 2 H(+) [RHEA:14109]
  L-proline + NAD(+) = (S)-1-pyrroline-5-carboxylate + NADH + 2 H(+) [RHEA:14105]
